Chromatin organisation > DNA methylation > RNA-independent DNA methylation > ASI1-AIPP1-EDM2 chromatin silencing regulator complex > component EDM2
Phyllostachys edulis, MapMan bin assignment (PLAZA 5.0)

Identifier: 12.5.2.5.3
Parent bin: Chromatin organisation > DNA methylation > RNA-independent DNA methylation > ASI1-AIPP1-EDM2 chromatin silencing regulator complex

Genes assigned to this bin (4):
- PH02Gene07529
- PH02Gene32975
- PH02Gene38782
- PH02Gene42904
